# Cysteine and methionine metabolism - Hymenobacter busanensis
KEGG pathway hbn00270
Organism: Hymenobacter busanensis (Prokaryotes > Bacteria > Bacteroidota > Hymenobacter)
The steps and any description are KEGG's general ones. This genome's genes are matched to them by orthology.
Only part of this genome's gene assignments is listed here.
Class: Metabolism > Amino acid metabolism

[Cysteine biosynthesis, homocysteine + serine => cysteine (module M00338, complete in this genome)]
(1) L-Serine + L-Homocysteine => L-Cystathionine. L-Serine + L-Homocysteine <=> L-Cystathionine + H2O (R01290, EC 4.2.1.22). Catalysed by cystathionine beta-synthase: GUY19_09710.
(2) L-Cystathionine <=> L-Cysteine. L-Cystathionine + H2O <=> L-Cysteine + Ammonia + 2-Oxobutanoate (R01001, EC 4.4.1.1). Catalysed by cystathionine gamma-lyase: GUY19_18370.

[Methionine biosynthesis, aspartate => homoserine => methionine (module M00017, partly present)]
(1) L-Aspartate => 4-Phospho-L-aspartate. ATP + L-Aspartate <=> ADP + 4-Phospho-L-aspartate (R00480, EC 2.7.2.4). Catalysed by aspartate kinase: GUY19_06500.
(2) 4-Phospho-L-aspartate => L-Aspartate 4-semialdehyde. Reaction R02291.
(3) L-Aspartate 4-semialdehyde <=> L-Homoserine. L-Homoserine + NAD+ <=> L-Aspartate 4-semialdehyde + NADH + H+ (R01773, EC 1.1.1.3). Catalysed by homoserine dehydrogenase: GUY19_10935. Alternatively: L-Homoserine + NADP+ <=> L-Aspartate 4-semialdehyde + NADPH + H+ (R01775, EC 1.1.1.3). Catalysed by homoserine dehydrogenase: GUY19_10935.
(4) L-Homoserine <=> O-Succinyl-L-homoserine. Succinyl-CoA + L-Homoserine <=> CoA + O-Succinyl-L-homoserine (R01777, EC 2.3.1.46). Catalysed by homoserine O-acetyltransferase/O-succinyltransferase: metX (GUY19_10930).
(5) O-Succinyl-L-homoserine => L-Cystathionine. Reaction R03260.
(6) From the product of step 3: L-Homoserine => O-Phospho-L-homoserine. Reaction R01771.
(7) O-Phospho-L-homoserine => L-Cystathionine. Reaction R13363.
(8) L-Cystathionine => L-Homocysteine. Reaction R01286.
(9) L-Homocysteine => L-Methionine. 5-Methyltetrahydrofolate + L-Homocysteine <=> Tetrahydrofolate + L-Methionine (R00946, EC 2.1.1.13). Catalysed by 5-methyltetrahydrofolate--homocysteine methyltransferase: metH (GUY19_13680).

[Methionine degradation (module M00035, partly present)]
(1) L-Methionine => S-Adenosyl-L-methionine. Orthophosphate + Diphosphate + S-Adenosyl-L-methionine <=> ATP + L-Methionine + H2O (R00177, EC 2.5.1.6). Catalysed by S-adenosylmethionine synthetase: GUY19_16450.
(2) S-Adenosyl-L-methionine => S-Adenosyl-L-homocysteine. Reaction R04858.
(3) S-Adenosyl-L-homocysteine => L-Homocysteine. S-Adenosyl-L-homocysteine + H2O <=> Adenosine + L-Homocysteine (R00192, EC 3.13.2.1). Catalysed by adenosylhomocysteinase: GUY19_16890.
(4) L-Serine + L-Homocysteine => L-Cystathionine. Reaction R01290 (GUY19_09710), as in step 1 of module M00338.

[Further reactions]
  O-Acetyl-L-serine + Hydrogen sulfide => L-Cysteine. O-Acetyl-L-serine + Hydrogen sulfide <=> L-Cysteine + Acetate (R00897, EC 2.5.1.47). Catalysed by cysteine synthase: cysK (GUY19_11110).
  L-Homoserine => O-Acetyl-L-homoserine. Acetyl-CoA + L-Homoserine <=> CoA + O-Acetyl-L-homoserine (R01776, EC 2.3.1.31). Catalysed by homoserine O-acetyltransferase/O-succinyltransferase: metX.
  2-Oxobutanoate <=> (S)-2-Aminobutanoate. (S)-2-Aminobutanoate + 2-Oxoglutarate <=> 2-Oxobutanoate + L-Glutamate (R10991, EC 2.6.1.42). Catalysed by branched-chain amino acid aminotransferase: GUY19_19045.
  L-Cysteine <=> Pyruvate. L-Cysteine + H2O <=> Hydrogen sulfide + Pyruvate + Ammonia (R00782, EC 4.4.1.1). Catalysed by cystathionine gamma-lyase: GUY19_18370.
  3-Sulfino-L-alanine => 3-Sulfinylpyruvate. 3-Sulfino-L-alanine + 2-Oxoglutarate <=> 3-Sulfinylpyruvate + L-Glutamate (R02619, EC 2.6.1.1). Catalysed by aspartate aminotransferase: GUY19_04270, GUY19_07895, GUY19_10005.
  L-Cysteine <=> Mercaptopyruvate. L-Cysteine + 2-Oxoglutarate <=> Mercaptopyruvate + Glutamate (R00896, EC 2.6.1.1). Catalysed by aspartate aminotransferase: GUY19_04270, GUY19_07895, GUY19_10005.
  L-Cysteate <=> 3-Sulfopyruvate. L-Cysteate + 2-Oxoglutarate <=> 3-Sulfopyruvate + L-Glutamate (R02433, EC 2.6.1.1). Catalysed by aspartate aminotransferase: GUY19_04270, GUY19_07895, GUY19_10005.
  L-Cystine => Thiocysteine. L-Cystine + H2O <=> Pyruvate + Ammonia + Thiocysteine (R02408, EC 4.4.1.1). Catalysed by cystathionine gamma-lyase: GUY19_18370.
  L-Serine => Dehydroalanine. L-Serine <=> Dehydroalanine + H2O (R00590, EC 4.3.1.17). Catalysed by L-serine dehydratase: sdaAB (GUY19_03080), sdaAA (GUY19_15625).
  O-Phospho-L-serine <=> 3-Phosphonooxypyruvate. O-Phospho-L-serine + 2-Oxoglutarate <=> 3-Phosphonooxypyruvate + L-Glutamate (R04173, EC 2.6.1.52). Catalysed by phosphoserine aminotransferase: GUY19_04470.
  3-Phosphonooxypyruvate <=> 3-Phospho-D-glycerate. 3-Phospho-D-glycerate + NAD+ <=> 3-Phosphonooxypyruvate + NADH + H+ (R01513, EC 1.1.1.95). Catalysed by D-3-phosphoglycerate dehydrogenase / 2-oxoglutarate reductase: serA (GUY19_19630).
  O-Phospho-L-serine => L-Cysteine. O-Phospho-L-serine + Hydrogen sulfide <=> L-Cysteine + Orthophosphate (R07274, EC 2.5.1.47). Catalysed by cysteine synthase: cysK.
  (2R)-3-Sulfolactate <=> 3-Sulfopyruvate. (2R)-3-Sulfolactate + NAD+ <=> 3-Sulfopyruvate + NADH + H+ (R07136, EC 1.1.1.37). Catalysed by malate dehydrogenase: mdh (GUY19_08710).

[Modules complete in this genome]
  Cysteine biosynthesis, serine => cysteine (M00021)
  Cysteine biosynthesis, homocysteine + serine => cysteine (M00338)
